Dimethylallyl diphosphate biosynthesis in Sinorhizobium saheli

Class: Isoprenoid biosynthesis. Proteins placed by automatic annotation (unreviewed entries).

Sub-pathway: dimethylallyl diphosphate from (2E)-4-hydroxy-3-methylbutenyl diphosphate
Step 1 of 1: 4-hydroxy-3-methylbut-2-enyl diphosphate reductase (EC 1.17.7.4). Genes: ispH (ATB98_18165, A0A178YBG8)
  dimethylallyl diphosphate + 2 oxidized [2Fe-2S]-[ferredoxin] + H2O = (2E)-4-hydroxy-3-methylbut-2-enyl diphosphate + 2 reduced [2Fe-2S]-[ferredoxin] + 2 H(+) [RHEA:24825]
  isopentenyl diphosphate + 2 oxidized [2Fe-2S]-[ferredoxin] + H2O = (2E)-4-hydroxy-3-methylbut-2-enyl diphosphate + 2 reduced [2Fe-2S]-[ferredoxin] + 2 H(+) [RHEA:24488]
